Organism: Phyllostachys edulis
Source: MapMan bin assignment (PLAZA 5.0)

Factor (3):
PH02Gene39914, PH02Gene24285, PH02Gene00410

Factor (2):
PH02Gene22719, PH02Gene38373

Factor (3):
PH02Gene40898, PH02Gene42925, PH02Gene28108

MapMan bin: Protein biosynthesis > ribosome biogenesis > small ribosomal subunit (SSU) > SSU processome > pre-40S ribosomal subunit nuclear assembly > MPP10 module
Identifier: 17.1.3.2.1.1
Parent bin: Protein biosynthesis > ribosome biogenesis > small ribosomal subunit (SSU) > SSU processome > pre-40S ribosomal subunit nuclear assembly
Child terms with annotated genes: Protein biosynthesis > ribosome biogenesis > small ribosomal subunit (SSU) > SSU processome > pre-40S ribosomal subunit nuclear assembly > MPP10 module > assembly factor (Imp3) (3); Protein biosynthesis > ribosome biogenesis > small ribosomal subunit (SSU) > SSU processome > pre-40S ribosomal subunit nuclear assembly > MPP10 module > assembly factor (Imp4) (2); Protein biosynthesis > ribosome biogenesis > small ribosomal subunit (SSU) > SSU processome > pre-40S ribosomal subunit nuclear assembly > MPP10 module > assembly factor (Mpp10) (3)
